A KEGG organism pathway
Organism: Kluyveromyces lactis (Eukaryotes > Fungi > Ascomycetes > Saccharomycetes)
Derived from the reference map by orthology, which does not show that the pathway is active here.

Reactions
* D-Glucuronate <=> L-Gulonate. L-Gulonate + NADP+ <=> D-Glucuronate + NADPH + H+ (R01481, EC 1.1.1.2). Catalysed by alcohol dehydrogenase (NADP+): KLLA0_E19889g.
* myo-Inositol => D-Glucuronate. myo-Inositol + Oxygen <=> D-Glucuronate + H2O (R01184, EC 1.13.99.1). Catalysed by inositol oxygenase: KLLA0_E10737g.
* D-Glucuronolactone <=> D-Glucarate. D-Glucuronolactone + NAD+ + 2 H2O <=> D-Glucarate + NADH + H+ (R02957, EC 1.2.1.3). Catalysed by aldehyde dehydrogenase (NAD+): KLLA0_F00440g, KLLA0_E23057g, KLLA0_C07777g, KLLA0_B12540g, KLLA0_D09999g, KLLA0_D10021g.
* 2,5-Dioxopentanoate <=> 2-Oxoglutarate. 2,5-Dioxopentanoate + NADP+ + H2O <=> 2-Oxoglutarate + NADPH + H+ (R00264, EC 1.2.1.3). Catalysed by aldehyde dehydrogenase (NAD+): KLLA0_F00440g, KLLA0_E23057g, KLLA0_C07777g, KLLA0_B12540g, KLLA0_D09999g, KLLA0_D10021g.
* D-Arabinose <=> D-Arabinono-1,4-lactone. D-Arabinose + NAD+ <=> D-Arabinono-1,4-lactone + NADH + H+ (R01574, EC 1.1.1.116, 1.1.1.117). Catalysed by D-arabinose 1-dehydrogenase: KLLA0_F26851g; D-arabinose 1-dehydrogenase: KLLA0_F02728g.
* D-Arabinono-1,4-lactone => Dehydro-D-arabinono-1,4-lactone. D-Arabinono-1,4-lactone + Oxygen <=> Dehydro-D-arabinono-1,4-lactone + Hydrogen peroxide (R02715, EC 1.1.3.37). Catalysed by D-arabinono-1,4-lactone oxidase: KLLA0_C16896g.
* D-Arabinose <=> D-Arabinono-1,4-lactone. D-Arabinose + NADP+ <=> D-Arabinono-1,4-lactone + NADPH + H+ (R01575, EC 1.1.1.117). Catalysed by D-arabinose 1-dehydrogenase: KLLA0_F02728g.

Name of this pathway: Ascorbate and aldarate metabolism - Kluyveromyces lactis
KEGG pathway kla00053
Class: Metabolism > Carbohydrate metabolism
